# Protein modification > dephosphorylation > protein serine/threonine protein phosphatase activities > PPM Mn/Mg-dependent protein phosphatase activities > clade C protein phosphatase

Organism: Solanum tuberosum
Source: MapMan bin assignment (Mercator4 v7, UniTato)

Genes assigned to this bin (7):
Soltu.DM.12G001320, Soltu.DM.10G020530, Soltu.DM.01G021880, Soltu.DM.09G002210, Soltu.DM.08G022970, Soltu.DM.06G031470, Soltu.DM.08G001270

Identifier: 18.5.1.2.3
Parent bin: Protein modification > dephosphorylation > protein serine/threonine protein phosphatase activities > PPM Mn/Mg-dependent protein phosphatase activities
